Organism: Triticum turgidum

Inferred computationally, by protein orthology, from the curated rice pathway; names of forms and residue numbers follow that pathway's proteins.

Steps (the source gives no order):

Step 1. leucopelargonidin+alpha-ketoglutarate+O2->pelargonidin+succinate+CO2+H2O
Reaction: leucopelargonidin + 2OG + O2 → pelargonidin + SUCCA + CO2 + H2O
Location: cytosol
Where:
  leucopelargonidin = cis-3,4-leucopelargonidin
  2OG = 2-oxoglutarate(2-)
  pelargonidin = pelargonidin chloride
  SUCCA = succinate(2-)

Step 2. Leucocyanidin oxygenase
Reaction: leucocyanidin + 2OG + O2 → cyanidin + SUCCA + CO2 + H2O
Location: cytosol
Catalyst: Homologues of leucoanthocyanidin dioxygenase (LOC_OS01G27490.1), 2-oxoglutarate-dependent dioxygenase activity (EC 1.14.11)
Where:
  cyanidin = cyanidin cation
  Homologues of leucoanthocyanidin dioxygenase (LOC_OS01G27490.1) = any of TRITD6Av1G007970, TRITD2Bv1G262320, TRITD0Uv1G052320, TRITD6Bv1G000960

Participating genes (4): TRITD0Uv1G052320, TRITD2Bv1G262320, TRITD6Av1G007970, TRITD6Bv1G000960

Name of the pathway: Anthocyanin biosynthesis (pelargonidin 3-O-glucoside, cyanidin 3-O-glucoside)
Plant Reactome R-TTU-1119440; GO: anthocyanin-containing compound biosynthetic process (GO:0009718)

Parent pathway: Secondary metabolism